Pyruvate fermentation to lactate in Clostridium drakei

Class: Fermentation. Proteins placed by automatic annotation (unreviewed entries).

Sub-pathway: (S)-lactate from pyruvate
Step 1 of 1: L-lactate dehydrogenase (EC 1.1.1.27). Genes: B9W14_13395 (A0A2U8DTP5)
  (S)-lactate + NAD(+) = pyruvate + NADH + H(+) [RHEA:23444]
